Receptor: cd74a+cxcr2
Organism: Danio rerio

Ligands in cell-cell communication lists:
- mif: listed by CellChatDB; MIF signalling; secreted signaling; PMID 29637711, 26175090